Organism: Oropetium thomaeum
Source: MapMan bin assignment (PLAZA 5.0)

Genes assigned to this bin (4):
Ot_Chr6_g12331, Ot_Chr6_gn36956, Ot_Chr7_g26952, Ot_Un150_gn40246

MapMan bin: Phytohormone action > cytokinin > conjugation and degradation > UDP-dependent glycosyl transferase
Identifier: 11.4.3.1
Parent bin: Phytohormone action > cytokinin > conjugation and degradation
